Heme biosynthesis in Fuerstiella marisgermanici NH11

Genome GCF_001983935.1 (Planctomycetota); 10 of 14 orthologous groups present.

- GlnS, Glutamyl-tRNA synthetase (COG0008; EC 6.1.1.17): Fuma_RS15965 (WP_077025006.1, 527 aa), Fuma_RS19855 (WP_077025653.1, 562 aa)
  tRNA(Glu) + L-glutamate + ATP = L-glutamyl-tRNA(Glu) + AMP + diphosphate
- HemA, Glutamyl-tRNA reductase (COG0373; EC 1.2.1.70): Fuma_RS19255 (WP_077025556.1, 426 aa)
  (S)-4-amino-5-oxopentanoate + tRNA(Glu) + NADP(+) = L-glutamyl-tRNA(Glu) + NADPH + H(+)
- HemL, Glutamate-1-semialdehyde aminotransferase (COG0001; EC 5.4.3.8): Fuma_RS00140 (WP_077022353.1, 431 aa), Fuma_RS31055 (WP_077027538.1, 785 aa)
  (S)-4-amino-5-oxopentanoate = 5-aminolevulinate
- HemB, Delta-aminolevulinic acid dehydratase (porphobilinogen synthase) (COG0113; EC 4.2.1.24): Fuma_RS13835 (WP_077028299.1, 332 aa)
  2 5-aminolevulinate = porphobilinogen + 2 H2O + H(+)
- HemC, Porphobilinogen deaminase (COG0181; EC 2.5.1.61): Fuma_RS01290 (WP_077022535.1, 309 aa)
  4 porphobilinogen + H2O = hydroxymethylbilane + 4 NH4(+)
- HemD, Uroporphyrinogen-III synthase (COG1587; EC 4.2.1.75): Fuma_RS20380 (WP_077025741.1, 276 aa), Fuma_RS22060 (WP_229360708.1, 504 aa)
  hydroxymethylbilane = uroporphyrinogen III + H2O
- HemE, Uroporphyrinogen-III decarboxylase (COG0407; EC 4.1.1.37): Fuma_RS17030 (WP_077028363.1, 346 aa)
  uroporphyrinogen III + 4 H(+) = coproporphyrinogen III + 4 CO2
- HemN, Coproporphyrinogen III oxidase, SAM-dependent (COG0635; EC 1.3.98.3): Fuma_RS02745 (WP_077022781.1, 439 aa), Fuma_RS20425 (WP_099091899.1, 391 aa)
  coproporphyrinogen III + 2 S-adenosyl-L-methionine = protoporphyrinogen IX + 2 5'-deoxyadenosine + 2 L-methionine + 2 CO2
- HemY, Protoporphyrinogen IX oxidase (COG1232; EC 1.3.3.4): Fuma_RS17025 (WP_229360678.1, 501 aa), Fuma_RS26090 (WP_077026709.1, 470 aa)
  protoporphyrinogen IX + 3 O2 = protoporphyrin IX + 3 H2O2
- HemH, Protoheme ferro-lyase (ferrochelatase) (COG0276; EC 4.99.1.1): Fuma_RS17460 (WP_077025255.1, 344 aa)
Not found in this genome: HemF (COG0408), FldA (COG0716), HemJ (COG1981), CysG2 (COG1648)
